Starch and sucrose metabolism in Saccharomyces cerevisiae S288C
Subsystem of iIN800 (YeastsModels), a genome-scale metabolic model of Saccharomyces cerevisiae S288C. It holds 7 reactions and 7 genes.

- UDP-glucose_C15H24N2O17P2 => 1,3-beta-D-glucan_(C6H10O5)n + UDP_C9H14N2O12P2 in the cytosol. 1,3-beta-D-glucan-UDP glucosyltransferase (EC 2.4.1.34), encoded by FKS1 [YLR342W].
- 1,3-beta-D-glucan_(C6H10O5)n => alpha-D-glucose_C6H12O6 in the cytosol. Glucan 1,3-beta-glucosidase (EC 3.2.1.58), encoded by BGL2 [YGR282C].
- 1,3-beta-D-glucan_(C6H10O5)n => alpha-D-glucose_C6H12O6 in the cytosol. Glucan 1,3-beta-glucosidase I/II (EC 3.2.1.58), encoded by EXG1 [YLR300W].
- 1,3-beta-D-glucan_(C6H10O5)n => alpha-D-glucose_C6H12O6 in the cytosol. Glucan 1,3-beta-glucosidase 2 (EC 3.2.1.58), encoded by EXG2 [YDR261C].
- 1,3-beta-D-glucan_(C6H10O5)n => alpha-D-glucose_C6H12O6 in the cytosol. Glucan 1,3-beta-glucosidase (EC 3.2.1.58), encoded by SPR1 [YOR190W].
- UDP-glucose_C15H24N2O17P2 => 1,3-beta-D-glucan_(C6H10O5)n + UDP_C9H14N2O12P2 in the cytosol. 1,3-beta-glucan synthase component FKS3 (EC 2.4.1.34), encoded by FKS3 [YMR306W].
- UDP-glucose_C15H24N2O17P2 => 1,3-beta-D-glucan_(C6H10O5)n + UDP_C9H14N2O12P2 in the cytosol. 1,3-beta-glucan synthase component GSC2 (EC 2.4.1.34), encoded by GSC2 [YGR032W].